D-ribose degradation in Staphylococcus saprophyticus subsp. saprophyticus ATCC 15305 = NCTC 7292

Class: Carbohydrate metabolism. Proteins placed by automatic annotation (unreviewed entries).

Sub-pathway: D-ribose 5-phosphate from beta-D-ribopyranose
Step 2 of 2: ribokinase (EC 2.7.1.15). Genes: rbsK (SSP0744, Q49Z87)
  D-ribose + ATP = D-ribose 5-phosphate + ADP + H(+) [RHEA:13697]
